MapMan bin: Cell cycle organisation > mitosis and meiosis > meiotic recombination > meiotic crossover > class I interference-sensitive crossover pathway > MSH4-MSH5 Holliday junction stabilizing heterodimer > component MSH5
Species: Carpinus fangiana
Database: MapMan bin assignment (PLAZA 5.0)
Identifier: 13.3.5.5.1.2.2
Parent bin: Cell cycle organisation > mitosis and meiosis > meiotic recombination > meiotic crossover > class I interference-sensitive crossover pathway > MSH4-MSH5 Holliday junction stabilizing heterodimer

Genes assigned to this bin (1):
- Cfa020320
